TCAcyclevariationIII(eukaryotic) in Solanum lycopersicum
Subsystem of PlantCoreMetabolism v2.0.0 (sshameer/Vallarino_et_al_2021), a genome-scale metabolic model of Solanum lycopersicum. It holds 17 reactions and 31 genes.

1. FUMHYDR-RXN:Fumarate hydratase (FUMHYDR_RXN_c), EC 4.2.1.2
   H2O + Fumarate <=> L-Malate  (cytoplasm)
   Genes: Solyc06g009840_._3 or Solyc06g009820_._3 or LOC101265278 [Solyc09g075450_._3] or Solyc06g009830_._3

2. MALATE-DEH-RXN:Malate dehydrogenase (MALATE_DEH_RXN_c), EC 1.1.1.37
   L-Malate + NAD <=> OXALACETIC_ACID + H+ + NADH  (cytoplasm)
   Genes: Solyc09g090140_._3 or Solyc09g091070_._2 or Solyc01g106480_._3 or mMDH2 [Solyc12g014180_._2] or mMDH1 [Solyc07g062650_._3] or Solyc01g090710_._3 or LOC101258932 [Solyc03g115990_._2] or LOC101249428 [Solyc02g063490_._3]

3. ACONITATEDEHYDR-RXN:Aconitate hydratase (ACONITATEDEHYDR_RXN_c), EC 4.2.1.3
   Citrate <=> CIS-ACONITATE + H2O  (cytoplasm)
   Genes: LOC101254008 [Solyc07g052350_._3] or LOC101248455 [Solyc12g005860_._2]

4. ACONITATEHYDR-RXN:NIL (ACONITATEHYDR_RXN_c), EC 4.2.1.3
   H2O + CIS-ACONITATE <=> THREO-DS-ISO-CITRATE  (cytoplasm)
   Genes: LOC101248455 [Solyc12g005860_._2] or LOC101254008 [Solyc07g052350_._3]

5. MALATE-DEH-RXN:Malate dehydrogenase (MALATE_DEH_RXN_p), EC 1.1.1.37
   L-Malate + NAD <=> NADH + H+ + OXALACETIC_ACID  (plastid)
   Genes: Solyc09g090140_._3 or Solyc09g091070_._2 or Solyc01g106480_._3 or mMDH2 [Solyc12g014180_._2] or mMDH1 [Solyc07g062650_._3] or Solyc01g090710_._3 or LOC101258932 [Solyc03g115990_._2] or LOC101249428 [Solyc02g063490_._3]

6. MALATE-DEH-RXN:Malate dehydrogenase (MALATE_DEH_RXN_x), EC 1.1.1.37
   NAD + L-Malate <=> NADH + OXALACETIC_ACID + H+  (peroxisome)
   Genes: Solyc09g090140_._3 or Solyc09g091070_._2 or Solyc01g106480_._3 or mMDH2 [Solyc12g014180_._2] or mMDH1 [Solyc07g062650_._3] or Solyc01g090710_._3 or LOC101258932 [Solyc03g115990_._2] or LOC101249428 [Solyc02g063490_._3]

7. CITSYN-RXN:Citrate (si)-synthase (CITSYN_RXN_x), EC 2.3.3.1
   H2O + ACETYL-COA + OXALACETIC_ACID => H+ + CO-A + Citrate  (peroxisome)
   Genes: LOC101249011 [Solyc01g073740_._3] or LOC101260902 [Solyc12g011000_._2] or LOC101258079 [Solyc07g055840_._3]

8. FUMHYDR-RXN:Fumarate hydratase (FUMHYDR_RXN_m), EC 4.2.1.2
   Fumarate + H2O <=> L-Malate  (mitochondrion)
   Genes: Solyc06g009840_._3 or Solyc06g009820_._3 or LOC101265278 [Solyc09g075450_._3] or Solyc06g009830_._3

9. MALATE-DEH-RXN:Malate dehydrogenase (MALATE_DEH_RXN_m), EC 1.1.1.37
   NAD + L-Malate <=> NADH + H+ + OXALACETIC_ACID  (mitochondrion)
   Genes: Solyc09g090140_._3 or Solyc09g091070_._2 or Solyc01g106480_._3 or mMDH2 [Solyc12g014180_._2] or mMDH1 [Solyc07g062650_._3] or Solyc01g090710_._3 or LOC101258932 [Solyc03g115990_._2] or LOC101249428 [Solyc02g063490_._3]

10. CITSYN-RXN:Citrate (si)-synthase (CITSYN_RXN_m), EC 2.3.3.1
   H2O + OXALACETIC_ACID + ACETYL-COA => Citrate + CO-A + H+  (mitochondrion)
   Genes: LOC101249011 [Solyc01g073740_._3] or LOC101260902 [Solyc12g011000_._2] or LOC101258079 [Solyc07g055840_._3]

11. ACONITATEDEHYDR-RXN:Aconitate hydratase (ACONITATEDEHYDR_RXN_m), EC 4.2.1.3
   Citrate <=> CIS-ACONITATE + H2O  (mitochondrion)
   Genes: LOC101254008 [Solyc07g052350_._3] or LOC101248455 [Solyc12g005860_._2]

12. ACONITATEHYDR-RXN:NIL (ACONITATEHYDR_RXN_m), EC 4.2.1.3
   CIS-ACONITATE + H2O <=> THREO-DS-ISO-CITRATE  (mitochondrion)
   Genes: LOC101248455 [Solyc12g005860_._2] or LOC101254008 [Solyc07g052350_._3]

13. ISOCITRATE-DEHYDROGENASE-NAD+-RXN:Isocitrate dehydrogenase (NAD+) (ISOCITRATE_DEHYDROGENASE_NAD_RXN_m), EC 1.1.1.41
   THREO-DS-ISO-CITRATE + NAD => NADH + CARBON-DIOXIDE + 2-KETOGLUTARATE  (mitochondrion)
   Genes: ICDH1 [Solyc10g074500_._2] or LOC101246460 [Solyc08g077920_._3] or LOC101253647 [Solyc02g082860_._3] or LOC101246168 [Solyc08g077930_._3]

14. 2OXOGLUTARATEDEH-RXN:NIL (2OXOGLUTARATEDEH_RXN_m)
   CO-A + NAD + 2-KETOGLUTARATE => SUC-COA + CARBON-DIOXIDE + NADH  (mitochondrion)

15. SUCCCOASYN-RXN:Succinate--CoA ligase (ADP-forming) (SUCCCOASYN_RXN_m), EC 6.2.1.5
   SUC-COA + 0.2 aADP + 0.8 ADP + Pi => Succinate + 0.1 aATP + 0.9 ATP + CO-A + 0.1 H+  (mitochondrion)
   Genes: SCOA [Solyc01g007910_._3] or LOC543943 [Solyc02g005350_._3] or LOC543863 [Solyc06g083790_._3]

16. SUCCINATE-DEHYDROGENASE-UBIQUINONE-RXN:Succinate dehydrogenase (ubiquinone) (SUCCINATE_DEHYDROGENASE_UBIQUINONE_RXN_mi), EC 1.3.5.1
   Succinate [mitochondrion] + UBIQUINONE [mitochondrion innermembrane interacting with cristal space] => Fumarate [mitochondrion] + UBIQUINOL [mitochondrion innermembrane interacting with cristal space]
   Genes: Solyc02g085350_._3 or LOC101262925 [Solyc06g073900_._3] or LOC101258854 [Solyc04g079180_._3] or LOC101265625 [Solyc12g088900_._2] or LOC101250127 [Solyc06g073360_._3] or LOC101258822 [Solyc11g071790_._2] or Solyc01g097020_._3

17. SUCCINATE-DEHYDROGENASE-UBIQUINONE-RXN:Succinate dehydrogenase (ubiquinone) (SUCCINATE_DEHYDROGENASE_UBIQUINONE_RXN_mc), EC 1.3.5.1
   Succinate [mitochondrion] + UBIQUINONE [mitochondrion innermembrane interacting with inter membrane space] => Fumarate [mitochondrion] + UBIQUINOL [mitochondrion innermembrane interacting with inter membrane space]
   Genes: Solyc02g085350_._3 or LOC101262925 [Solyc06g073900_._3] or LOC101258854 [Solyc04g079180_._3] or LOC101265625 [Solyc12g088900_._2] or LOC101250127 [Solyc06g073360_._3] or LOC101258822 [Solyc11g071790_._2] or Solyc01g097020_._3

Genes: Solyc06g009840_._3, Solyc06g009820_._3, LOC101265278, Solyc06g009830_._3, LOC101248455, LOC101254008, ICDH1, LOC101246460, LOC101253647, LOC101246168, SCOA, LOC543943, LOC543863, Solyc02g085350_._3, LOC101262925, LOC101258854, LOC101265625, LOC101250127, LOC101258822, Solyc01g097020_._3, Solyc09g090140_._3, Solyc09g091070_._2, Solyc01g106480_._3, mMDH2, mMDH1, Solyc01g090710_._3, LOC101258932, LOC101249428, LOC101249011, LOC101260902, LOC101258079